A KEGG organism pathway
Organism: Bacillus kandeliae (Prokaryotes > Bacteria > Bacilli > Bacillus)
Genes are placed on KEGG's reference pathway by orthology. The organism may not use every step.
Only part of this genome's gene assignments is listed here.

## Reactions
D-Glucose 1-phosphate => UDP-glucose. UTP + D-Glucose 1-phosphate <=> Diphosphate + UDP-glucose (R00289, EC 2.7.7.9). Catalysed by UTP--glucose-1-phosphate uridylyltransferase: galU (WDJ61_02115).
D-Ribulose 5-phosphate <=> D-Xylulose 5-phosphate (R01529, EC 5.1.3.1). Catalysed by ribulose-phosphate 3-epimerase: rpe (WDJ61_06600).

This pathway is Pentose and glucuronate interconversions - Bacillus kandeliae.
KEGG pathway bkn00040
Class: Metabolism > Carbohydrate metabolism
